Protein biosynthesis > ribosome biogenesis > large ribosomal subunit (LSU) > LSU proteome > component RPL39
Arabidopsis thaliana, MapMan bin assignment (PLAZA 5.0)

Identifier: 17.1.2.1.42
Parent bin: Protein biosynthesis > ribosome biogenesis > large ribosomal subunit (LSU) > LSU proteome

Genes assigned to this bin (3):
- AT2G25210 (Ribosomal protein L39 family protein)
- AT3G02190 (Ribosomal protein L39 family protein)
- AT4G31985 (Ribosomal protein L39 family protein)
